Oxidative phosphorylation - Hartmannibacter diazotrophicus
KEGG pathway hdi00190
Organism: Hartmannibacter diazotrophicus (Prokaryotes > Bacteria > Alphaproteobacteria > Hartmannibacter)
Derived from the reference map by orthology, which does not show that the pathway is active here.
Class: Metabolism > Energy metabolism

Reactions:
* Ubiquinone + NADH + H+ => Ubiquinol + NAD+. Ubiquinone + NADH + H+ + 4 H+ <=> Ubiquinol + NAD+ + 4 H+ (R11945, EC 7.1.1.2). Catalysed by NADH-quinone oxidoreductase subunit A: ndhC (HDIA_1365); NADH-quinone oxidoreductase subunit B: nuoB (HDIA_1366); NADH-quinone oxidoreductase subunit C: nuoC1 (HDIA_1367).

Modules complete in this genome:
* Cytochrome c oxidase, cbb3-type (M00156)
* Cytochrome bd ubiquinol oxidase (M00153)
* NADH:quinone oxidoreductase, prokaryotes (M00144)
* Succinate dehydrogenase, prokaryotes (M00149)
* Cytochrome bc1 complex respiratory unit (M00151)
* Cytochrome o ubiquinol oxidase (M00417)
* F-type ATPase, prokaryotes and chloroplasts (M00157)
